A KEGG organism pathway
Organism: Martelella mediterranea (Prokaryotes > Bacteria > Alphaproteobacteria > Martelella)
Derived from the reference map by orthology, which does not show that the pathway is active here.

Reaction sequence 1:
1) Acetyl-CoA <=> Acetyl phosphate. Acetyl-CoA + Orthophosphate <=> CoA + Acetyl phosphate (R00230, EC 2.3.1.8). Catalysed by phosphate acetyltransferase: eutD (Mame_02383).
2) Acetyl phosphate <=> Acetate. ATP + Acetate <=> ADP + Acetyl phosphate (R00315, EC 2.7.2.1). Catalysed by acetate kinase: ackA (Mame_02543).

Reaction sequence 2 (genes listed for only part of it):
1) Acetyl-CoA => Pyruvate. Reaction R01196 or R10866. No gene is listed for this step.
2) Pyruvate => Phosphoenolpyruvate. ATP + Pyruvate + Orthophosphate <=> AMP + Phosphoenolpyruvate + Diphosphate (R00206, EC 2.7.9.1). Catalysed by pyruvate, orthophosphate dikinase: ppdK (Mame_03740).
3) Phosphoenolpyruvate => Oxaloacetate. Reaction R00345. No gene is listed for this step.
Alternative to steps 2-3: Pyruvate => Oxaloacetate. ATP + Pyruvate + HCO3- <=> ADP + Orthophosphate + Oxaloacetate (R00344, EC 6.4.1.1). Catalysed by pyruvate carboxylase: cfiB (Mame_00700).
4) Oxaloacetate => (S)-Malate. (S)-Malate + NAD+ <=> Oxaloacetate + NADH + H+ (R00342, EC 1.1.1.37). Catalysed by malate dehydrogenase: mdh_2 (Mame_02091).
5) (S)-Malate <=> Fumarate. (S)-Malate <=> Fumarate + H2O (R01082, EC 4.2.1.2). Catalysed by fumarate hydratase subunit alpha: ttdA (Mame_01831); fumarate hydratase subunit beta: ttdB (Mame_01830); fumarate hydratase, class II: fumC (Mame_02399).
6) Fumarate <=> Succinate. Quinone + Succinate <=> Hydroquinone + Fumarate (R02164, EC 1.3.5.1). Catalysed by succinate dehydrogenase flavoprotein subunit: sdhA (Mame_02085); succinate dehydrogenase iron-sulfur subunit: sdhB (Mame_02088); succinate dehydrogenase cytochrome b subunit: sdhC (Mame_02083); succinate dehydrogenase membrane anchor subunit: Mame_02084.
7) Succinate => Succinyl-CoA. ATP + Succinate + CoA <=> ADP + Orthophosphate + Succinyl-CoA (R00405, EC 6.2.1.5). Catalysed by succinyl-CoA synthetase alpha subunit: sucD_1 (Mame_02093); succinyl-CoA synthetase beta subunit: sucC (Mame_02092).
8) Succinyl-CoA => 2-Oxoglutarate. Reaction R01197. No gene is listed for this step.
9) 2-Oxoglutarate => Isocitrate. Isocitrate + NADP+ <=> 2-Oxoglutarate + CO2 + NADPH + H+ (R00267, EC 1.1.1.42). Catalysed by isocitrate dehydrogenase: icd (Mame_03311).
10) Isocitrate => cis-Aconitate. Isocitrate <=> cis-Aconitate + H2O (R01900, EC 4.2.1.3). Catalysed by aconitate hydratase: acnA (Mame_04240).
11) cis-Aconitate => Citrate. Citrate <=> cis-Aconitate + H2O (R01325, EC 4.2.1.3). Catalysed by aconitate hydratase: acnA.
12) Citrate => (3S)-Citryl-CoA. Reaction R01322. No gene is listed for this step.
13) (3S)-Citryl-CoA => Oxaloacetate + Acetyl-CoA. Reaction R00354. No gene is listed for this step.

Further reactions:
Acetyl-CoA => Malonyl-CoA. ATP + Acetyl-CoA + HCO3- <=> ADP + Orthophosphate + Malonyl-CoA (R00742, EC 6.4.1.2). Catalysed by acetyl-CoA carboxylase, biotin carboxylase subunit: accC_1 (Mame_01726), accC_2 (Mame_02444); acetyl-CoA carboxylase carboxyl transferase subunit alpha: accA (Mame_02024); acetyl-CoA carboxylase carboxyl transferase subunit beta: accD (Mame_00712); acetyl-CoA carboxylase biotin carboxyl carrier protein: Mame_01723, accB_1 (Mame_01727), accB_2 (Mame_02445).
(S)-Methylmalonyl-CoA => (R)-Methylmalonyl-CoA. (R)-Methylmalonyl-CoA <=> (S)-Methylmalonyl-CoA (R02765, EC 5.1.99.1). Catalysed by methylmalonyl-CoA/ethylmalonyl-CoA epimerase: Mame_01395.
(R)-Methylmalonyl-CoA <=> Succinyl-CoA (R00833, EC 5.4.99.2). Catalysed by methylmalonyl-CoA mutase: scpA_1 (Mame_01396).
3-Methylfumaryl-CoA => (3S)-Citramalyl-CoA. 3-Methylfumaryl-CoA + H2O <=> (3S)-Citramalyl-CoA (R09282, EC 4.2.1.153). Catalysed by 3-methylfumaryl-CoA hydratase: Mame_00532.
Acetoacetyl-CoA => Acetyl-CoA. 2 Acetyl-CoA <=> CoA + Acetoacetyl-CoA (R00238, EC 2.3.1.9). Catalysed by acetyl-CoA C-acetyltransferase: thlA (Mame_00506), phbA_1 (Mame_00888), phbA_2 (Mame_03031), Mame_03782.
10-Formyltetrahydrofolate => 5,10-Methenyltetrahydrofolate. 5,10-Methenyltetrahydrofolate + H2O <=> 10-Formyltetrahydrofolate + H+ (R01655, EC 3.5.4.9). Catalysed by methylenetetrahydrofolate dehydrogenase (NADP+) / methenyltetrahydrofolate cyclohydrolase: folD (Mame_00094).
5,10-Methenyltetrahydrofolate => 5,10-Methylenetetrahydrofolate. 5,10-Methylenetetrahydrofolate + NADP+ <=> 5,10-Methenyltetrahydrofolate + NADPH (R01220, EC 1.5.1.5). Catalysed by methylenetetrahydrofolate dehydrogenase (NADP+) / methenyltetrahydrofolate cyclohydrolase: folD.
5,10-Methylenetetrahydrofolate => 5-Methyltetrahydrofolate. 5-Methyltetrahydrofolate + NAD+ <=> 5,10-Methylenetetrahydrofolate + NADH + H+ (R07168, EC 1.5.1.54). Catalysed by methylenetetrahydrofolate reductase (NADH): metF (Mame_03276).
Acetate => Acetyl-CoA. ATP + Acetate + CoA <=> AMP + Diphosphate + Acetyl-CoA (R00235, EC 6.2.1.1). Catalysed by acetyl-CoA synthetase: acsA_1 (Mame_00502), acsA_2 (Mame_00734).

Name of this pathway: Carbon fixation pathways in prokaryotes - Martelella mediterranea
KEGG pathway mmed00720
Class: Metabolism > Energy metabolism

Modules complete in this genome:
Phosphate acetyltransferase-acetate kinase pathway, acetyl-CoA => acetate (M00579)
